IMP biosynthesis via salvage pathway in Cryptococcus floricola

Class: Purine metabolism. Proteins placed by automatic annotation (unreviewed entries).

Other members. Genes: B9479_002893 (A0A5D3AYE1)
